A KEGG organism pathway
Organism: Paraburkholderia pallida (Prokaryotes > Bacteria > Betaproteobacteria > Paraburkholderia)
Projected from a reference pathway through KEGG orthologs, so not all of it need apply to this organism.

[Interactions and regulation (reference wiring, genes placed by orthology)]
  Magnesium sulfate is linked to E1956_00665 [evgS] (relation type not given).
  Nicotinate is linked to E1956_00665 [evgS] (relation type not given).
  E1956_28855 [fimA] is linked to Heparin (relation type not given).
  E1956_25505 [fhaB] is linked to Glycolipid (relation type not given).

[Genes]
  E1956_28855: type 1 fimbrial protein [K07345]
  E1956_00675: fimbrial biogenesis outer membrane usher protein [K07347]
  E1956_28865: fimbrial biogenesis outer membrane usher protein [K07347]
  E1956_36430: fimbrial biogenesis outer membrane usher protein [K07347]
  E1956_00665: sensor histidine kinase [K07679; EC 2.7.13.3]
  E1956_37900: HlyD family efflux transporter periplasmic adaptor subunit [K11003]
  E1956_37910: cyclic nucleotide-binding domain-containing protein [K11004]
  E1956_26595: channel protein TolC [K12340]
  E1956_30840: TolC family protein [K12340]
  E1956_25505: hypothetical protein [K15125]

This pathway is Pertussis - Paraburkholderia pallida.
KEGG pathway ppai05133
Class: Human Diseases > Infectious disease: bacterial
